Path2Models BMID000000141434: Glycerophospholipid metabolism
Organism: Sordaria macrospora (strain ATCC MYA-333 / DSM 997 / K(L3346) / K-hell)
43 reactions and 34 genes.
The model assigns no subsystems; reactions are grouped by the KEGG pathway of their KEGG reaction, so a group may be only a fragment of its pathway. Arrows are two-way because the pipeline did not curate directions.

1. CDP-diacylglycerol:L-serine 3-phosphatidyltransferase (MNXR58187_i), EC 2.7.8.8
   H(+) + CMP + 3-sn-phosphatidyl-L-serine <=> a CDP-diacylglycerol + L-serine  (intracellular)
   Genes: SMAC_03504

2. CDP-diacylglycerol:myo-inositol 3-phosphatidyltransferase (MNXR8432_i), EC 2.7.8.11
   H(+) + CMP + a 1-phosphatidyl-1D-myo-inositol <=> myo-inositol + a CDP-diacylglycerol  (intracellular)
   Genes: SMAC_01599

3. CTP:phosphatidate cytidyltransferase (MNXR5890_i), EC 2.7.7.41
   H(+) + diphosphate(3-) + a CDP-diacylglycerol <=> H(+) + a 1,2-diacylglycerol-3-phosphate + CTP(3-)  (intracellular)
   Genes: SMAC_07265

4. 1,2-diacyl-sn-glycerol 3-phosphate phosphohydrolase (MNXR4097_i), EC 3.1.3.4, 3.1.3.81
   1,2-diacyl-sn-glycerol + phosphate <=> a 1,2-diacylglycerol-3-phosphate + H2O  (intracellular)
   Genes: SMAC_02868 or SMAC_08256

5. acyl-CoA:1-acyl-sn-glycerol-3-phosphate 2-O-acyltransferase (MNXR7806_i), EC 2.3.1.51
   a 1,2-diacylglycerol-3-phosphate + CoA <=> 1-acyl-sn-glycerol 3-phosphate + acyl-CoA  (intracellular)
   Genes: SMAC_02256 or SMAC_05367 or SMAC_05668

6. acyl-CoA:sn-glycerol-3-phosphate 1-O-acyltransferase (MNXR6027_i), EC 2.3.1.15
   CoA + 1-acyl-sn-glycerol 3-phosphate <=> acyl-CoA + sn-glycerol 3-phosphate(2-)  (intracellular)
   Genes: SMAC_07913

7. Acyl-CoA:glycerone-phosphate O-acyltransferase (MNXR7799_i), EC 2.3.1.42
   CoA + 1-acylglycerone 3-phosphate <=> acyl-CoA + glycerone phosphate  (intracellular)
   Genes: SMAC_07913

8. Acyl-CoA:1-acyl-sn-glycero-3-phosphocholine O-acyltransferase (MNXR56278_i), EC 2.3.1.23, 2.3.1.51
   a 1,2-diacyl-sn-glycero-3-phosphocholine + CoA <=> acyl-CoA + 1-acylglycerophosphocholine  (intracellular)
   Genes: SMAC_05367

9. Phosphatidylcholine 2-acylhydrolase (MNXR59236_i), EC 3.1.1.4
   H(+) + fatty acid anion + 1-acylglycerophosphocholine <=> H(+) + a 1,2-diacyl-sn-glycero-3-phosphocholine + H2O  (intracellular)
   Genes: SMAC_00918 or SMAC_05668

10. Phosphatidylcholine phosphatidohydrolase (MNXR25497_i), EC 3.1.4.4
   H(+) + a 1,2-diacylglycerol-3-phosphate + choline <=> a 1,2-diacyl-sn-glycero-3-phosphocholine + H2O  (intracellular)
   Genes: SMAC_01005 or SMAC_01204 or SMAC_06126

11. S-Adenosyl-L-methionine:phosphatidyl-N-dimethylethanolamine N-methyltransferase (MNXR35594_i), EC 2.1.1.16, 2.1.1.71
   H(+) + a 1,2-diacyl-sn-glycero-3-phosphocholine + S-adenosyl-L-homocysteine <=> S-adenosyl-L-methionine + phosphatidyl-N,N-dimethylethanolamine  (intracellular)
   Genes: SMAC_03850

12. S-Adenosyl-L-methionine:phosphatidyl-N-methylethanolamine N-methyltransferase (MNXR48573_i), EC 2.1.1.16, 2.1.1.71
   H(+) + S-adenosyl-L-homocysteine + phosphatidyl-N,N-dimethylethanolamine <=> S-adenosyl-L-methionine + phosphatidyl-N-methylethanolamine  (intracellular)
   Genes: SMAC_03850

13. S-Adenosyl-L-methionine:phosphatidylethanolamine N-methyltransferase (MNXR56801_i), EC 2.1.1.17
   H(+) + S-adenosyl-L-homocysteine + phosphatidyl-N-methylethanolamine <=> S-adenosyl-L-methionine + sn-glycero-3-phosphoethanolamine zwitterion  (intracellular)
   Genes: SMAC_03788

14. S-adenosyl-L-methionine:1,2-diacyl-sn-glycerol 3-amino-3-carboxypropyltransferase (MNXR22077_i)
   H(+) + a diacylglycerolhomoserine + 5'-S-methyl-5'-thioadenosine <=> S-adenosyl-L-methionine + 1,2-diacyl-sn-glycerol  (intracellular)
   Genes: SMAC_00419

15. CTP:1,2-diacyl-sn-glycerol 3-phosphotransferase (MNXR61271_i), EC 2.7.1.174
   H(+) + a 1,2-diacylglycerol-3-phosphate + CDP <=> 1,2-diacyl-sn-glycerol + CTP(3-)  (intracellular)
   Genes: SMAC_08256 or SMAC_02868

16. ATP:1,2-diacylglycerol 3-phosphotransferase (MNXR1417_i), EC 2.7.1.107
   H(+) + a 1,2-diacylglycerol-3-phosphate + ADP <=> ATP + 1,2-diacyl-sn-glycerol  (intracellular)
   Genes: SMAC_02868 or SMAC_08256

17. CTP:ethanolamine-phosphate cytidylyltransferase (MNXR4163_i), EC 2.7.7.14
   H(+) + diphosphate(3-) + CDP-ethanolamine(1-) <=> H(+) + phosphoethanolamine + CTP(3-)  (intracellular)
   Genes: SMAC_05597

18. ATP:ethanolamine O-phosphotransferase (MNXR1922_i), EC 2.7.1.82
   H(+) + phosphoethanolamine + ADP <=> ethanolamine + ATP  (intracellular)
   Genes: SMAC_04292

19. Phosphatidylethanolamine phosphatidohydrolase (MNXR56087_i), EC 3.1.4.4
   H2O + sn-glycero-3-phosphoethanolamine zwitterion <=> a 1,2-diacylglycerol-3-phosphate + ethanolamine  (intracellular)
   Genes: SMAC_01005 or SMAC_01204 or SMAC_06126

20. sn-Glycero-3-phosphoethanolamine glycerophosphohydrolase (MNXR2803_i), EC 3.1.4.2, 3.1.4.46
   H2O + sn-glycero-3-phosphoethanolamine zwitterion <=> H(+) + ethanolamine + sn-glycerol 3-phosphate(2-)  (intracellular)
   Genes: SMAC_06553 or SMAC_07901

21. L-1-phosphatidylethanolamine:L-serine phosphatidyltransferase (MNXR57369_i), EC 2.7.8.29
   ethanolamine + 3-sn-phosphatidyl-L-serine <=> sn-glycero-3-phosphoethanolamine zwitterion + L-serine  (intracellular)
   Genes: SMAC_02557 or SMAC_02692 or SMAC_08720

22. Phosphatidylethanolamine 2-acylhydrolase (MNXR56216_i), EC 3.1.1.4
   H2O + sn-glycero-3-phosphoethanolamine zwitterion <=> H(+) + fatty acid anion + 1-acyl-sn-glycero-3-phosphoethanolamine  (intracellular)
   Genes: SMAC_00918 or SMAC_05668

23. 1-Acyl-sn-glycero-3-phosphoethanolamine aldehydohydrolase (MNXR56242_i), EC 3.1.1.5
   H2O + 1-acyl-sn-glycero-3-phosphoethanolamine <=> H(+) + sn-glycero-3-phosphoethanolamine zwitterion + fatty acid anion  (intracellular)
   Genes: SMAC_00939 or SMAC_02871

24. L-2-Lysophosphatidylethanolamine aldehydohydrolase (MNXR5602_i), EC 3.1.1.5
   H2O + 2-acyl-sn-glycero-3-phosphoethanolamine <=> sn-glycero-3-phosphoethanolamine zwitterion + fatty acid anion  (intracellular)
   Genes: SMAC_00939

25. R02744 (MNXR56382_i), EC 3.1.1.5
   H2O + 2-acylglycerophosphocholine <=> H(+) + L-alpha-glycerophosphocholine + fatty acid anion  (intracellular)
   Genes: SMAC_00939

26. 1-Acyl-sn-glycero-3-phosphocholine acylhydrolase (MNXR54747_i), EC 3.1.1.4, 3.1.1.5
   H2O + 1-acylglycerophosphocholine <=> L-alpha-glycerophosphocholine + fatty acid anion  (intracellular)
   Genes: SMAC_00939 or SMAC_02871

27. cardiolipin acylhydrolase (MNXR61018_i), EC 3.1.1.-
   H2O + a cardiolipin <=> H(+) + a monolysocardiolipin + fatty acid anion  (intracellular)
   Genes: SMAC_01016

28. R09037 (MNXR61017_i), EC 2.3.1.-
   CoA + a cardiolipin <=> a monolysocardiolipin + acyl-CoA  (intracellular)
   Genes: SMAC_01976

29. Acyl-CoA:1-acyl-sn-glycero-3-phosphoethanolamine O-acyltransferase (MNXR56385_i), EC 2.3.1.23, 2.3.1.51
   CoA + sn-glycero-3-phosphoethanolamine zwitterion <=> acyl-CoA + 1-acyl-sn-glycero-3-phosphoethanolamine  (intracellular)
   Genes: SMAC_05367

30. acyl-CoA:1-acyl-sn-glycero-3-phosphoinositol O-acyltransferase (MNXR61014_i), EC 2.3.1.-, 2.3.1.51
   CoA + a 1-phosphatidyl-1D-myo-inositol <=> acyl-CoA + 1-acylglycerophosphoinositol  (intracellular)
   Genes: SMAC_05367

31. acyl-CoA:1-acyl-sn-glycero-3-phosphoglycerol O-acyltransferase (MNXR61016_i), EC 2.3.1.-, 2.3.1.51
   CoA + sn-glycerol 3-phosphate(2-) <=> acyl-CoA + 1-acyl-sn-glycero-3-phosphoglycerol  (intracellular)
   Genes: SMAC_05367

32. acyl-CoA:1-acyl-sn-glycero-3-phosphoserine O-acyltransferase (MNXR61015_i), EC 2.3.1.-, 2.3.1.51
   CoA + 3-sn-phosphatidyl-L-serine <=> 1-acyl-sn-glycero-3-phosphoserine + acyl-CoA  (intracellular)
   Genes: SMAC_05367

33. sn-Glycero-3-phosphocholine glycerophosphohydrolase (MNXR2802_i), EC 3.1.4.2, 3.1.4.46
   H2O + L-alpha-glycerophosphocholine <=> H(+) + sn-glycerol 3-phosphate(2-) + choline  (intracellular)
   Genes: SMAC_06553 or SMAC_07901

34. ATP:choline phosphotransferase (MNXR1153_i), EC 2.7.1.32
   H(+) + choline phosphate + ADP <=> ATP + choline  (intracellular)
   Genes: SMAC_12598

35. Phosphocholine phosphohydrolase (MNXR1142_i), EC 2.7.7.15, 3.1.3.75
   H2O + choline phosphate <=> phosphate + choline  (intracellular)
   Genes: SMAC_12598

36. sn-Glycerol-3-phosphate:NAD+ 2-oxidoreductase (MNXR2438_i), EC 1.1.1.261, 1.1.1.8, 1.1.1.94
   H(+) + NADH(2-) + glycerone phosphate <=> sn-glycerol 3-phosphate(2-) + NAD(+)  (intracellular)
   Genes: SMAC_01427

37. sn-Glycerol-3-phosphate:(acceptor) 2-oxidoreductase (MNXR55514_i), EC 1.1.5.3, 1.1.99.5
   H(+) + sn-glycerol 3-phosphate(2-) + FAD <=> H(+) + FADH2 + glycerone phosphate  (intracellular)
   Genes: SMAC_04171

38. CDP-diacylglycerol:sn-glycerol-3-phosphate 3-phosphatidyltransferase (MNXR1099_i), EC 2.7.8.5
   H(+) + CMP + 3-(3-sn-phosphatidyl)-sn-glycerol 1-phosphate <=> a CDP-diacylglycerol + sn-glycerol 3-phosphate(2-)  (intracellular)
   Genes: SMAC_03212

39. CDP-diacylglycerol:phosphatidylglycerol 3-phosphatidyltransferase (MNXR59314_i), EC 2.7.8.-, 2.7.8.5
   H(+) + CMP + a cardiolipin <=> a CDP-diacylglycerol + sn-glycerol 3-phosphate(2-)  (intracellular)
   Genes: SMAC_02286

40. R07390 (MNXR56282_i), EC 2.7.8.-
   alditol + a cardiolipin <=> 2 sn-glycerol 3-phosphate(2-)  (intracellular)
   Genes: SMAC_02286

41. Phsophatidyl-L-serine carboxy-lyase (MNXR56304_i), EC 4.1.1.65
   H(+) + 3-sn-phosphatidyl-L-serine <=> CO(2) + sn-glycero-3-phosphoethanolamine zwitterion  (intracellular)
   Genes: SMAC_02557 or SMAC_02692 or SMAC_08720

42. S-adenosylmethionine:diacylglycerylhomoserine N-methyltransferase (diacylglyceryl-N,N,N-trimethylhomoserine-forming) (MNXR22078_i)
   3 H(+) + a diacylglyceryl-N,N,N-trimethylhomoserine + 3 S-adenosyl-L-homocysteine <=> a diacylglycerolhomoserine + 3 S-adenosyl-L-methionine  (intracellular)
   Genes: SMAC_00419

43. R02756 (MNXR476_i), EC 1.1.1.101
   H(+) + 1-acylglycerone 3-phosphate + NADPH <=> 1-acyl-sn-glycerol 3-phosphate + NADP(+)  (intracellular)
   Genes: SMAC_00523 or SMAC_03060

Genes: SMAC_03504, SMAC_02868, SMAC_08256, SMAC_02256, SMAC_05367, SMAC_05668, SMAC_07913, SMAC_01599, SMAC_12598, SMAC_05597, SMAC_04292, SMAC_00918, SMAC_01005, SMAC_01204, SMAC_06126, SMAC_06553, SMAC_07901, SMAC_01427, SMAC_04171, SMAC_00939, SMAC_02871, SMAC_07265, SMAC_00523, SMAC_03060, SMAC_02557, SMAC_02692, SMAC_08720, SMAC_03788, SMAC_03212, SMAC_02286, SMAC_01976, SMAC_01016, SMAC_00419, SMAC_03850